Glycerophospholipid metabolism in Bifidobacterium tsurumiense JCM 13495
Subsystem of EMBL GEMs Bifidobacterium tsurumiense JCM 13495, a genome-scale metabolic model of Bifidobacterium tsurumiense JCM 13495. It holds 86 reactions and 8 genes.
The model file names no subsystems; reactions are grouped by the subsystem or pathway that their identifiers have in BiGG, VMH, KEGG or MetaCyc, so a group may be only a fragment of its pathway.

reaction | equation | compartment | EC | gene rule | PMID
LPLIPAL2A160: Lysophospholipase L2 (2-acylglycerophosphotidate, n-C16:0) | 2-hexadecanoyl-sn-glycerol 3-phosphate + H2O -> Glycerol 3-phosphate + 2 H+ + Hexadecanoate (n-C16:0) | cytosol | 3.1.1.5 | WP_034534356.1 | -
G3PAT120: Glycerol-3-phosphate acyltransferase (C12:0) | Dodecanoyl-ACP (n-C12:0ACP) + Glycerol 3-phosphate -> 1-dodecanoyl-sn-glycerol 3-phosphate + Acyl carrier protein | cytosol | 2.3.1.15 | - | -
AGPAT120: 1-tetradecanoyl-sn-glycerol 3-phosphate O-acyltransferase (n-C12:0) | 1-dodecanoyl-sn-glycerol 3-phosphate + Dodecanoyl-ACP (n-C12:0ACP) -> Acyl carrier protein + 1,2-didodecanoyl-sn-glycerol 3-phosphate | cytosol | 2.3.1.51 | - | -
DASYN120: CDP-diacylglycerol synthetase (n-C12:0) | CTP + H+ + 1,2-didodecanoyl-sn-glycerol 3-phosphate -> CDP-1,2-didodecanoylglycerol + Diphosphate | cytosol | 2.7.7.41 | WP_026642225.1 | -
PGSA120: Phosphatidylglycerol synthase (n-C12:0) | CDP-1,2-didodecanoylglycerol + Glycerol 3-phosphate -> CMP + H+ + Phosphatidylglycerophosphate (didodecanoyl, n-C12:0) | cytosol | 2.7.8.5 | - | -
G3PAT140: Glycerol-3-phosphate acyltransferase (C14:0) | Glycerol 3-phosphate + Myristoyl-ACP (n-C14:0ACP) -> 1-tetradecanoyl-sn-glycerol 3-phosphate + Acyl carrier protein | cytosol | 2.3.1.15 | - | -
AGPAT140: 1-tetradecanoyl-sn-glycerol 3-phosphate O-acyltransferase (n-C14:0) | 1-tetradecanoyl-sn-glycerol 3-phosphate + Myristoyl-ACP (n-C14:0ACP) -> Acyl carrier protein + 1,2-ditetradecanoyl-sn-glycerol 3-phosphate | cytosol | 2.3.1.51 | - | -
DASYN140: CDP-diacylglycerol synthetase (n-C14:0) | CTP + H+ + 1,2-ditetradecanoyl-sn-glycerol 3-phosphate -> CDP-1,2-ditetradecanoylglycerol + Diphosphate | cytosol | 2.7.7.41 | WP_026642225.1 | -
PGSA140: Phosphatidylglycerol synthase (n-C14:0) | CDP-1,2-ditetradecanoylglycerol + Glycerol 3-phosphate -> CMP + H+ + Phosphatidylglycerophosphate (ditetradecanoyl, n-C14:0) | cytosol | - | - | -
G3PAT141: Glycerol-3-phosphate acyltransferase (C14:1) | Glycerol 3-phosphate + Cis-tetradec-7-enoyl-[acyl-carrier protein] (n-C14:1) -> 1-tetradec-7-enoyl-sn-glycerol 3-phosphate + Acyl carrier protein | cytosol | 2.3.1.15 | - | -
AGPAT141: 1-tetradec-7-enoyl-sn-glycerol 3-phosphate O-acyltransferase (n-C14:1) | 1-tetradec-7-enoyl-sn-glycerol 3-phosphate + Cis-tetradec-7-enoyl-[acyl-carrier protein] (n-C14:1) -> Acyl carrier protein + 1,2-ditetradec-7-enoyl-sn-glycerol 3-phosphate | cytosol | 2.3.1.51 | - | -
DASYN141: CDP-diacylglycerol synthetase (n-C14:1) | CTP + H+ + 1,2-ditetradec-7-enoyl-sn-glycerol 3-phosphate -> CDP-1,2-ditetradec-7-enoylglycerol + Diphosphate | cytosol | 2.7.7.41 | WP_026642225.1 | -
PGSA141: Phosphatidylglycerol synthase (n-C14:1) | CDP-1,2-ditetradec-7-enoylglycerol + Glycerol 3-phosphate -> CMP + H+ + Phosphatidylglycerophosphate (ditetradec-7-enoyl, n-C14:1) | cytosol | - | - | -
G3PAT160: Glycerol-3-phosphate acyltransferase (C16:0) | Glycerol 3-phosphate + Palmitoyl-ACP (n-C16:0ACP) -> 1-hexadecanoyl-sn-glycerol 3-phosphate + Acyl carrier protein | cytosol | 2.3.1.15 | - | -
AGPAT160: 1-hexadecanoyl-sn-glycerol 3-phosphate O-acyltransferase (n-C16:0) | 1-hexadecanoyl-sn-glycerol 3-phosphate + Palmitoyl-ACP (n-C16:0ACP) -> Acyl carrier protein + 1,2-dihexadecanoyl-sn-glycerol 3-phosphate | cytosol | 2.3.1.51 | WP_034534255.1 | -
DASYN160: CDP-diacylglycerol synthetase (n-C16:0) | CTP + H+ + 1,2-dihexadecanoyl-sn-glycerol 3-phosphate -> CDP-1,2-dihexadecanoylglycerol + Diphosphate | cytosol | 2.7.7.41 | WP_026642225.1 | -
PGSA160: Phosphatidylglycerol synthase (n-C16:0) | CDP-1,2-dihexadecanoylglycerol + Glycerol 3-phosphate -> CMP + H+ + Phosphatidylglycerophosphate (dihexadecanoyl, n-C16:0) | cytosol | 2.7.8.5 | WP_026642235.1 or WP_081693579.1 | -
PSSA160: Phosphatidylserine syntase (n-C16:0) | CDP-1,2-dihexadecanoylglycerol + L-Serine -> CMP + H+ + Phosphatidylserine (dihexadecanoyl, n-C16:0) | cytosol | 2.7.8.8 | - | -
PSD160: Phosphatidylserine decarboxylase (n-C16:0) | H+ + Phosphatidylserine (dihexadecanoyl, n-C16:0) -> CO2 + Phosphatidylethanolamine (dihexadecanoyl, n-C16:0) | cytosol | 4.1.1.65 | - | -
G3PAT161: Glycerol-3-phosphate acyltransferase (C16:1) | Glycerol 3-phosphate + Cis-hexadec-9-enoyl-[acyl-carrier protein] (n-C16:1) -> 1-hexadec-9-enoyl-sn-glycerol 3-phosphate + Acyl carrier protein | cytosol | 2.3.1.15 | - | -
AGPAT161: 1-hexadec-7-enoyl-sn-glycerol 3-phosphate O-acyltransferase (n-C16:1) | 1-hexadec-9-enoyl-sn-glycerol 3-phosphate + Cis-hexadec-9-enoyl-[acyl-carrier protein] (n-C16:1) -> Acyl carrier protein + 1,2-dihexadec-9-enoyl-sn-glycerol 3-phosphate | cytosol | 2.3.1.51 | - | -
DASYN161: CDP-diacylglycerol synthetase (n-C16:1) | CTP + H+ + 1,2-dihexadec-9-enoyl-sn-glycerol 3-phosphate -> CDP-1,2-dihexadec-9-enoylglycerol + Diphosphate | cytosol | 2.7.7.41 | WP_026642225.1 | -
PGSA161: Phosphatidylglycerol synthase (n-C16:1) | CDP-1,2-dihexadec-9-enoylglycerol + Glycerol 3-phosphate -> CMP + H+ + Phosphatidylglycerophosphate (dihexadec-9-enoyl, n-C16:1) | cytosol | 2.7.8.5 | - | -
G3PAT180: Glycerol-3-phosphate acyltransferase (C18:0) | Glycerol 3-phosphate + Octadecanoyl-ACP (n-C18:0ACP) -> 1-octadecanoyl-sn-glycerol 3-phosphate + Acyl carrier protein | cytosol | 2.3.1.15 | - | -
AGPAT180: 1-octadecanoyl-sn-glycerol 3-phosphate O-acyltransferase (n-C18:0) | 1-octadecanoyl-sn-glycerol 3-phosphate + Octadecanoyl-ACP (n-C18:0ACP) -> Acyl carrier protein + 1,2-dioctadecanoyl-sn-glycerol 3-phosphate | cytosol | 2.3.1.51 | - | -
DASYN180: CDP-diacylglycerol synthetase (n-C18:0) | CTP + H+ + 1,2-dioctadecanoyl-sn-glycerol 3-phosphate -> CDP-1,2-dioctadecanoylglycerol + Diphosphate | cytosol | 2.7.7.41 | WP_026642225.1 | -
PGSA180: Phosphatidylglycerol synthase (n-C18:0) | CDP-1,2-dioctadecanoylglycerol + Glycerol 3-phosphate -> CMP + H+ + Phosphatidylglycerophosphate (dioctadecanoyl, n-C18:0) | cytosol | 2.7.8.5 | - | -
PSSA180: Phosphatidylserine syntase (n-C18:0) | CDP-1,2-dioctadecanoylglycerol + L-Serine -> CMP + H+ + Phosphatidylserine (dioctadecanoyl, n-C18:0) | cytosol | 2.7.8.8 | - | -
PSD180: Phosphatidylserine decarboxylase (n-C18:0) | H+ + Phosphatidylserine (dioctadecanoyl, n-C18:0) -> CO2 + Phosphatidylethanolamine (dioctadecanoyl, n-C18:0) | cytosol | 4.1.1.65 | - | -
G3PAT181: Glycerol-3-phosphate acyltransferase (C18:1) | Glycerol 3-phosphate + Cis-octadec-11-enoyl-[acyl-carrier protein] (n-C18:1) -> 1-octadec-11-enoyl-sn-glycerol 3-phosphate + Acyl carrier protein | cytosol | 2.3.1.15 | - | -
AGPAT181: 1-octadec-7-enoyl-sn-glycerol 3-phosphate O-acyltransferase (n-C18:1) | 1-octadec-11-enoyl-sn-glycerol 3-phosphate + Cis-octadec-11-enoyl-[acyl-carrier protein] (n-C18:1) -> Acyl carrier protein + 1,2-dioctadec-11-enoyl-sn-glycerol 3-phosphate | cytosol | 2.3.1.51 | - | -
DASYN181: CDP-diacylglycerol synthetase (n-C18:1) | CTP + H+ + 1,2-dioctadec-11-enoyl-sn-glycerol 3-phosphate -> CDP-1,2-dioctadec-11-enoylglycerol + Diphosphate | cytosol | 2.7.7.41 | WP_026642225.1 | -
PGSA181: Phosphatidylglycerol synthase (n-C18:1) | CDP-1,2-dioctadec-11-enoylglycerol + Glycerol 3-phosphate -> CMP + H+ + Phosphatidylglycerophosphate (dioctadec-11-enoyl, n-C18:1) | cytosol | 2.7.8.5 | - | -
PSSA181: Phosphatidylserine syntase (n-C18:1) | CDP-1,2-dioctadec-11-enoylglycerol + L-Serine -> CMP + H+ + Phosphatidylserine (dioctadec-11-enoyl, n-C18:1) | cytosol | 2.7.8.8 | - | -
PSD181: Phosphatidylserine decarboxylase (n-C18:1) | H+ + Phosphatidylserine (dioctadec-11-enoyl, n-C18:1) -> CO2 + Phosphatidylethanolamine (dioctadec-11-enoyl, n-C18:1) | cytosol | 4.1.1.65 | - | -
G3PD1: Glycerol-3-phosphate dehydrogenase (NAD) | Glycerol 3-phosphate + NAD+ <-> Dihydroxyacetone phosphate + H+ + NADH | cytosol | 1.1.1.94 | WP_026642768.1 | -
2AGPEAT160: 2-acyl-glycerophospho-ethanolamine acyltransferase (n-C16:0) | 2-Acyl-sn-glycero-3-phosphoethanolamine (n-C16:0) + ATP + Hexadecanoate (n-C16:0) -> AMP + Phosphatidylethanolamine (dihexadecanoyl, n-C16:0) + Diphosphate | cytosol | 2.3.1.40 | WP_026642213.1 | -
2AGPGAT160: 2-acyl-glycerophospho-glycerol acyltransferase (n-C16:0) | 2-Acyl-sn-glycero-3-phosphoglycerol (n-C16:0) + ATP + Hexadecanoate (n-C16:0) -> AMP + Phosphatidylglycerol (dihexadecanoyl, n-C16:0) + Diphosphate | cytosol | - | WP_026642213.1 | -
LPLIPAL2A180: Lysophospholipase L2 (2-acylglycerophosphotidate, n-C18:0) | 2-octadecanoyl-sn-glycerol 3-phosphate + H2O -> Glycerol 3-phosphate + 2 H+ + Octadecanoate (n-C18:0) | cytosol | 3.1.1.5 | WP_034534356.1 | -
2AGPEAT180: 2-acyl-glycerophospho-ethanolamine acyltransferase (n-C18:0) | 2-Acyl-sn-glycero-3-phosphoethanolamine (n-C18:0) + ATP + Octadecanoate (n-C18:0) -> AMP + Phosphatidylethanolamine (dioctadecanoyl, n-C18:0) + Diphosphate | cytosol | 2.3.1.40 | WP_026642213.1 | -
2AGPGAT180: 2-acyl-glycerophospho-glycerol acyltransferase (n-C18:0) | 2-Acyl-sn-glycero-3-phosphoglycerol (n-C18:0) + ATP + Octadecanoate (n-C18:0) -> AMP + Phosphatidylglycerol (dioctadecanoyl, n-C18:0) + Diphosphate | cytosol | - | WP_026642213.1 | -
LPLIPAL2E160: Lysophospholipase L2 (2-acylglycerophosphoethanolamine, n-C16:0) | 2-Acyl-sn-glycero-3-phosphoethanolamine (n-C16:0) + H2O -> Sn-Glycero-3-phosphoethanolamine + H+ + Hexadecanoate (n-C16:0) | cytosol | 3.1.1.5 | WP_034534356.1 | -
GPDDA2: Glycerophosphodiester phosphodiesterase (Glycerophosphoethanolamine) | Sn-Glycero-3-phosphoethanolamine + H2O -> Ethanolamine + Glycerol 3-phosphate + H+ | cytosol | 3.1.4.46 | WP_044259795.1 | -
LPLIPAL2E180: Lysophospholipase L2 (2-acylglycerophosphoethanolamine, n-C18:0) | 2-Acyl-sn-glycero-3-phosphoethanolamine (n-C18:0) + H2O -> Sn-Glycero-3-phosphoethanolamine + H+ + Octadecanoate (n-C18:0) | cytosol | 3.1.1.5 | WP_034534356.1 | -
LPLIPAL2E181: Lysophospholipase L2 (2-acylglycerophosphoethanolamine, n-C18:1) | 2-Acyl-sn-glycero-3-phosphoethanolamine (n-C18:1) + H2O -> Sn-Glycero-3-phosphoethanolamine + H+ + Octadecenoate (n-C18:1) | cytosol | - | WP_034534356.1 | -
2AGPEAT181: 2-acyl-glycerophospho-ethanolamine acyltransferase (n-C18:1) | 2-Acyl-sn-glycero-3-phosphoethanolamine (n-C18:1) + ATP + Octadecenoate (n-C18:1) -> AMP + Phosphatidylethanolamine (dioctadec-11-enoyl, n-C18:1) + Diphosphate | cytosol | - | WP_026642213.1 | -
2AGPGAT181: 2-acyl-glycerophospho-glycerol acyltransferase (n-C18:1) | 2-Acyl-sn-glycero-3-phosphoglycerol (n-C18:1) + ATP + Octadecenoate (n-C18:1) -> AMP + Phosphatidylglycerol (dioctadec-11-enoyl, n-C18:1) + Diphosphate | cytosol | - | WP_026642213.1 | -
LPLIPAL2G120: Lysophospholipase L2 (2-acylglycerophosphoglycerol, n-C12:0) | 2-Acyl-sn-glycero-3-phosphoglycerol (n-C12:0) + H2O -> Dodecanoate (n-C12:0) + Glycerophosphoglycerol + H+ | cytosol | - | WP_034534356.1 | -
2AGPEAT120: 2-acyl-glycerophospho-ethanolamine acyltransferase (n-C12:0) | 2-Acyl-sn-glycero-3-phosphoethanolamine (n-C12:0) + ATP + Dodecanoate (n-C12:0) -> AMP + Phosphatidylethanolamine (didodecanoyl, n-C12:0) + Diphosphate | cytosol | - | WP_026642213.1 | -
2AGPGAT120: 2-acyl-glycerophospho-glycerol acyltransferase (n-C12:0) | 2-Acyl-sn-glycero-3-phosphoglycerol (n-C12:0) + ATP + Dodecanoate (n-C12:0) -> AMP + Phosphatidylglycerol (didodecanoyl, n-C12:0) + Diphosphate | cytosol | - | WP_026642213.1 | -
GPDDA4: Glycerophosphodiester phosphodiesterase (Glycerophosphoglycerol) | Glycerophosphoglycerol + H2O -> Glycerol + Glycerol 3-phosphate + H+ | cytosol | 3.1.4.46 | WP_044259795.1 | -
LPLIPAL2G140: Lysophospholipase L2 (2-acylglycerophosphoglycerol, n-C14:0) | 2-Acyl-sn-glycero-3-phosphoglycerol (n-C14:0) + H2O -> Glycerophosphoglycerol + H+ + Tetradecanoate (n-C14:0) | cytosol | - | WP_034534356.1 | -
2AGPEAT140: 2-acyl-glycerophospho-ethanolamine acyltransferase (n-C14:0) | 2-Acyl-sn-glycero-3-phosphoethanolamine (n-C14:0) + ATP + Tetradecanoate (n-C14:0) -> AMP + Phosphatidylethanolamine (ditetradecanoyl, n-C14:0) + Diphosphate | cytosol | - | WP_026642213.1 | -
2AGPGAT140: 2-acyl-glycerophospho-glycerol acyltransferase (n-C14:0) | 2-Acyl-sn-glycero-3-phosphoglycerol (n-C14:0) + ATP + Tetradecanoate (n-C14:0) -> AMP + Phosphatidylglycerol (ditetradecanoyl, n-C14:0) + Diphosphate | cytosol | - | WP_026642213.1 | -
LPLIPAL2G141: Lysophospholipase L2 (2-acylglycerophosphoglycerol, n-C14:1) | 2-Acyl-sn-glycero-3-phosphoglycerol (n-C14:1) + H2O -> Glycerophosphoglycerol + H+ + Tetradecenoate (n-C14:1) | cytosol | - | WP_034534356.1 | -
2AGPEAT141: 2-acyl-glycerophospho-ethanolamine acyltransferase (n-C14:1) | 2-Acyl-sn-glycero-3-phosphoethanolamine (n-C14:1) + ATP + Tetradecenoate (n-C14:1) -> AMP + Phosphatidylethanolamine (ditetradec-7-enoyl, n-C14:1) + Diphosphate | cytosol | - | WP_026642213.1 | -
2AGPGAT141: 2-acyl-glycerophospho-glycerol acyltransferase (n-C14:1) | 2-Acyl-sn-glycero-3-phosphoglycerol (n-C14:1) + ATP + Tetradecenoate (n-C14:1) -> AMP + Phosphatidylglycerol (ditetradec-7-enoyl, n-C14:1) + Diphosphate | cytosol | - | WP_026642213.1 | -
LPLIPAL2G160: Lysophospholipase L2 (2-acylglycerophosphoglycerol, n-C16:0) | 2-Acyl-sn-glycero-3-phosphoglycerol (n-C16:0) + H2O -> Glycerophosphoglycerol + H+ + Hexadecanoate (n-C16:0) | cytosol | - | WP_034534356.1 | -
LPLIPAL2G161: Lysophospholipase L2 (2-acylglycerophosphoglycerol, n-C16:1) | 2-Acyl-sn-glycero-3-phosphoglycerol (n-C16:1) + H2O -> Glycerophosphoglycerol + H+ + Hexadecenoate (n-C16:1) | cytosol | - | WP_034534356.1 | -
2AGPEAT161: 2-acyl-glycerophospho-ethanolamine acyltransferase (n-C16:1) | 2-Acyl-sn-glycero-3-phosphoethanolamine (n-C16:1) + ATP + Hexadecenoate (n-C16:1) -> AMP + Phosphatidylethanolamine (dihexadec-9enoyl, n-C16:1) + Diphosphate | cytosol | - | WP_026642213.1 | -
2AGPGAT161: 2-acyl-glycerophospho-glycerol acyltransferase (n-C16:1) | 2-Acyl-sn-glycero-3-phosphoglycerol (n-C16:1) + ATP + Hexadecenoate (n-C16:1) -> AMP + Phosphatidylglycerol (dihexadec-9-enoyl, n-C16:1) + Diphosphate | cytosol | - | WP_026642213.1 | -
LPLIPAL2G180: Lysophospholipase L2 (2-acylglycerophosphoglycerol, n-C18:0) | 2-Acyl-sn-glycero-3-phosphoglycerol (n-C18:0) + H2O -> Glycerophosphoglycerol + H+ + Octadecanoate (n-C18:0) | cytosol | - | WP_034534356.1 | -
LPLIPAL2G181: Lysophospholipase L2 (2-acylglycerophosphoglycerol, n-C18:1) | 2-Acyl-sn-glycero-3-phosphoglycerol (n-C18:1) + H2O -> Glycerophosphoglycerol + H+ + Octadecenoate (n-C18:1) | cytosol | - | WP_034534356.1 | -
PGPP120pp: Phosphatidylglycerol phosphate phosphatase (periplasm, n-C14:0) | H2O + Phosphatidylglycerophosphate (didodecanoyl, n-C12:0) -> Phosphatidylglycerol (didodecanoyl, n-C12:0) + Phosphate | periplasm | 3.1.3.27 | - | -
PLIPA1G120pp: Phospholipase A1 (phosphatidylglycerol, n-C12:0) (periplasm) | H2O + Phosphatidylglycerol (didodecanoyl, n-C12:0) -> 2-Acyl-sn-glycero-3-phosphoglycerol (n-C12:0) + Dodecanoate (n-C12:0) + H+ | periplasm | - | - | -
PGPP140pp: Phosphatidylglycerol phosphate phosphatase (periplasm, n-C14:0) | H2O + Phosphatidylglycerophosphate (ditetradecanoyl, n-C14:0) -> Phosphatidylglycerol (ditetradecanoyl, n-C14:0) + Phosphate | periplasm | - | - | -
PLIPA1G140pp: Phospholipase A1 (phosphatidylglycerol, n-C14:0) (periplasm) | H2O + Phosphatidylglycerol (ditetradecanoyl, n-C14:0) -> 2-Acyl-sn-glycero-3-phosphoglycerol (n-C14:0) + H+ + Tetradecanoate (n-C14:0) | periplasm | - | - | -
PGPP141pp: Phosphatidylglycerol phosphate phosphatase (periplasm, n-C14:1) | H2O + Phosphatidylglycerophosphate (ditetradec-7-enoyl, n-C14:1) -> Phosphatidylglycerol (ditetradec-7-enoyl, n-C14:1) + Phosphate | periplasm | - | - | -
PLIPA1G141pp: Phospholipase A1 (phosphatidylglycerol, n-C14:1) (periplasm) | H2O + Phosphatidylglycerol (ditetradec-7-enoyl, n-C14:1) -> 2-Acyl-sn-glycero-3-phosphoglycerol (n-C14:1) + H+ + Tetradecenoate (n-C14:1) | periplasm | - | - | -
PGPP160pp: Phosphatidylglycerol phosphate phosphatase (periplasm, n-C16:0) | H2O + Phosphatidylglycerophosphate (dihexadecanoyl, n-C16:0) -> Phosphatidylglycerol (dihexadecanoyl, n-C16:0) + Phosphate | periplasm | 3.1.3.27 | - | -
PLIPA1G160pp: Phospholipase A1 (phosphatidylglycerol, n-C16:0) (periplasm) | H2O + Phosphatidylglycerol (dihexadecanoyl, n-C16:0) -> 2-Acyl-sn-glycero-3-phosphoglycerol (n-C16:0) + H+ + Hexadecanoate (n-C16:0) | periplasm | - | - | -
PGPP161pp: Phosphatidylglycerol phosphate phosphatase (periplasm, n-C16:1) | H2O + Phosphatidylglycerophosphate (dihexadec-9-enoyl, n-C16:1) -> Phosphatidylglycerol (dihexadec-9-enoyl, n-C16:1) + Phosphate | periplasm | 3.1.3.27 | - | -
PLIPA1G161pp: Phospholipase A1 (phosphatidylglycerol, n-C16:1) (periplasm) | H2O + Phosphatidylglycerol (dihexadec-9-enoyl, n-C16:1) -> 2-Acyl-sn-glycero-3-phosphoglycerol (n-C16:1) + H+ + Hexadecenoate (n-C16:1) | periplasm | - | - | -
PGPP180pp: Phosphatidylglycerol phosphate phosphatase (periplasm, n-C18:0) | H2O + Phosphatidylglycerophosphate (dioctadecanoyl, n-C18:0) -> Phosphatidylglycerol (dioctadecanoyl, n-C18:0) + Phosphate | periplasm | 3.1.3.27 | - | -
PLIPA1G180pp: Phospholipase A1 (phosphatidylglycerol, n-C18:0) (periplasm) | H2O + Phosphatidylglycerol (dioctadecanoyl, n-C18:0) -> 2-Acyl-sn-glycero-3-phosphoglycerol (n-C18:0) + H+ + Octadecanoate (n-C18:0) | periplasm | - | - | -
PGPP181pp: Phosphatidylglycerol phosphate phosphatase (periplasm, n-C18:1) | H2O + Phosphatidylglycerophosphate (dioctadec-11-enoyl, n-C18:1) -> Phosphatidylglycerol (dioctadec-11-enoyl, n-C18:1) + Phosphate | periplasm | 3.1.3.27 | - | -
PLIPA1G181pp: Phospholipase A1 (phosphatidylglycerol, n-C18:1) (periplasm) | H2O + Phosphatidylglycerol (dioctadec-11-enoyl, n-C18:1) -> 2-Acyl-sn-glycero-3-phosphoglycerol (n-C18:1) + H+ + Octadecenoate (n-C18:1) | periplasm | - | - | -
PLIPA1A160pp: Phospholipase A1 (phosphatidate, n-C16:0) (periplasm) | H2O + 1,2-dihexadecanoyl-sn-glycerol 3-phosphate -> 2-hexadecanoyl-sn-glycerol 3-phosphate + Hexadecanoate (n-C16:0) | periplasm | 3.1.1.32 | - | -
PLIPA1A180pp: Phospholipase A1 (phosphatidate, n-C18:0) (periplasm) | H2O + 1,2-dioctadecanoyl-sn-glycerol 3-phosphate -> 2-octadecanoyl-sn-glycerol 3-phosphate + Octadecanoate (n-C18:0) | periplasm | 3.1.1.32 | - | -
PLIPA1E120pp: Phospholipase A1 (phosphatidylethanolamine, n-C12:0) (periplasm) | H2O + Phosphatidylethanolamine (didodecanoyl, n-C12:0) -> 2-Acyl-sn-glycero-3-phosphoethanolamine (n-C12:0) + Dodecanoate (n-C12:0) + H+ | periplasm | - | - | -
PLIPA1E140pp: Phospholipase A1 (phosphatidylethanolamine, n-C14:0) (periplasm) | H2O + Phosphatidylethanolamine (ditetradecanoyl, n-C14:0) -> 2-Acyl-sn-glycero-3-phosphoethanolamine (n-C14:0) + H+ + Tetradecanoate (n-C14:0) | periplasm | - | - | -
PLIPA1E141pp: Phospholipase A1 (phosphatidylethanolamine, n-C14:1) (periplasm) | H2O + Phosphatidylethanolamine (ditetradec-7-enoyl, n-C14:1) -> 2-Acyl-sn-glycero-3-phosphoethanolamine (n-C14:1) + H+ + Tetradecenoate (n-C14:1) | periplasm | - | - | -
PLIPA1E160pp: Phospholipase A1 (phosphatidylethanolamine, n-C16:0) (periplasm) | H2O + Phosphatidylethanolamine (dihexadecanoyl, n-C16:0) -> 2-Acyl-sn-glycero-3-phosphoethanolamine (n-C16:0) + H+ + Hexadecanoate (n-C16:0) | periplasm | 3.1.1.32 | - | -
PLIPA1E161pp: Phospholipase A1 (phosphatidylethanolamine, n-C16:1) (periplasm) | H2O + Phosphatidylethanolamine (dihexadec-9enoyl, n-C16:1) -> 2-Acyl-sn-glycero-3-phosphoethanolamine (n-C16:1) + H+ + Hexadecenoate (n-C16:1) | periplasm | - | - | -
PLIPA1E180pp: Phospholipase A1 (phosphatidylethanolamine, n-C18:0) (periplasm) | H2O + Phosphatidylethanolamine (dioctadecanoyl, n-C18:0) -> 2-Acyl-sn-glycero-3-phosphoethanolamine (n-C18:0) + H+ + Octadecanoate (n-C18:0) | periplasm | 3.1.1.32 | - | -
PLIPA1E181pp: Phospholipase A1 (phosphatidylethanolamine, n-C18:1) (periplasm) | H2O + Phosphatidylethanolamine (dioctadec-11-enoyl, n-C18:1) -> 2-Acyl-sn-glycero-3-phosphoethanolamine (n-C18:1) + H+ + Octadecenoate (n-C18:1) | periplasm | - | - | -

Genes: WP_026642213.1, WP_034534255.1, WP_026642225.1, WP_026642768.1, WP_044259795.1, WP_034534356.1, WP_026642235.1, WP_081693579.1